Bacterial invasion of epithelial cells - Triticum dicoccoides (wild emmer wheat)
KEGG pathway tdc05100
Organism: Triticum dicoccoides (wild emmer wheat) (Eukaryotes > Plants > Monocots > Grass family)
The steps and any description are KEGG's general ones. This genome's genes are matched to them by orthology.
Class: Human Diseases > Infectious disease: bacterial

[Genes]
* 119317913: dynamin-2A-like [K01528; EC 3.6.5.5]
* 119320255: dynamin-2B-like [K01528; EC 3.6.5.5]
* 119331596: dynamin-2A-like [K01528; EC 3.6.5.5]
* 119341787: dynamin-2A-like [K01528; EC 3.6.5.5]
* 119271416: rac-like GTP-binding protein 1 [K04392]
* 119281152: rac-like GTP-binding protein 1 [K04392]
* 119285988: rac-like GTP-binding protein 5 [K04392]
* 119286834: rac-like GTP-binding protein 2 [K04392]
* 119314547: rac-like GTP-binding protein 6 [K04392]
* 119317878: rac-like GTP-binding protein 3 [K04392]
* 119322453: rac-like GTP-binding protein 6 isoform X1 [K04392]
* 119323624: rac-like GTP-binding protein 3 [K04392]
* 119331618: rac-like GTP-binding protein 4 [K04392]
* 119341567: rac-like GTP-binding protein 4 [K04392]
* 119348905: rac-like GTP-binding protein 5 [K04392]
* 119348982: rac-like GTP-binding protein 2 [K04392]
* 119286157: clathrin heavy chain 1 [K04646]
* 119295657: clathrin heavy chain 1-like [K04646]
* 119301008: clathrin heavy chain 1-like [K04646]
* 119308526: clathrin heavy chain 1-like isoform X1 [K04646]
* 119353283: actin-related protein 2/3 complex subunit 5A-like [K05754]
* 119362406: actin-related protein 2/3 complex subunit 5A-like [K05754]
* 119287397: actin-related protein 2/3 complex subunit 4 [K05755]
* 119312851: actin-related protein 2/3 complex subunit 4-like [K05755]
* 119292719: actin-related protein 2/3 complex subunit 3-like [K05756]
* 119309155: actin-related protein 2/3 complex subunit 3-like [K05756]
* 119331680: actin-related protein 2/3 complex subunit 3 [K05756]
* 119333278: uncharacterized protein LOC119333278 [K05756]
* 119337295: actin-related protein 2/3 complex subunit 3 [K05756]
* 119318534: actin-related protein 2/3 complex subunit 1B-like [K05757]
* 119321555: actin-related protein 2/3 complex subunit 1B-like [K05757]
* 119268528: actin-related protein 2/3 complex subunit 2A-like [K05758]
* 119276425: actin-related protein 2/3 complex subunit 2A-like [K05758]
* 119355883: actin-related protein 2/3 complex subunit 2B-like isoform X1 [K05758]
* 119365024: actin-related protein 2/3 complex subunit 2B-like isoform X1 [K05758]
* 119269636: actin-related protein 2 isoform X1 [K17260]
* 119277650: actin-related protein 2 [K17260]
* 119316996: actin-related protein 3 [K18584]
* 119323533: actin-related protein 3-like [K18584]
* 119330367: actin-related protein 3-like [K18584]
* 119336144: actin-related protein 3-like [K18584]
